Clusters of the STRING functional association network
Organism: Populus trichocarpa

Prenylcysteine methylesterase activity, and C-terminal protein methylation: POPTR_T099800, A0A2K1ZQR2, A0A2K2ASR1, B9H5P5_POPTR, U5FYU4_POPTR
Prenylcysteine lyase, and Farnesol metabolic process: A0A2K1Z4B9, A0A2K1ZS63, A0A2K1ZS65, A0A2K2BHZ7, B9GGQ8_POPTR, B9GNX2_POPTR
Heme metabolic process, and Magnesium chelatase activity: POPTR_T010900, A0A2K1X8G5, A0A2K1XTX3, A0A2K1XXZ0, A0A2K1Y2Y4, A0A2K1Z2N9, A0A2K1Z2W8, A0A2K1Z2X5, A0A2K1Z963, A0A2K1Z9N0, A0A2K1ZQN3, A0A2K1ZX30, A0A2K2AUB9, A0A2K2BZH5, A0A2K2C221, A0A2K2C576, A0A2K2C7K1, A0A3N7EC17, A0A3N7F187, A0A3N7FPR8, A0A3N7FY71, A0A3N7FYP3, A0A3N7G2S7, A0A3N7G9P2, A0A3N7GKW0, A0A3N7H037, A0A3N7H8R7, A9PH44_POPTR, B9GN57_POPTR, B9GTA7_POPTR, B9GU28_POPTR, B9HAK8_POPTR, B9HBZ2_POPTR, B9HDQ5_POPTR, B9HN66_POPTR, B9HVD2_POPTR, B9I1P3_POPTR, B9IFG3_POPTR, B9IMZ7_POPTR, POPTR_T071000, B9MVK7_POPTR, B9N3Y3_POPTR, B9N401_POPTR, U5GVP7_POPTR, U5GW21_POPTR
Heme biosynthetic process, and Magnesium chelatase activity: POPTR_T010900, A0A2K1X8G5, A0A2K1XTX3, A0A2K1XXZ0, A0A2K1Y2Y4, A0A2K1Z2N9, A0A2K1Z2X5, A0A2K1Z963, A0A2K1Z9N0, A0A2K1ZQN3, A0A2K1ZX30, A0A2K2BZH5, A0A2K2C221, A0A2K2C576, A0A2K2C7K1, A0A3N7F187, A0A3N7FPR8, A0A3N7FYP3, A0A3N7G2S7, A0A3N7G9P2, A0A3N7GKW0, A0A3N7H037, A0A3N7H8R7, A9PH44_POPTR, B9GN57_POPTR, B9GTA7_POPTR, B9GU28_POPTR, B9HBZ2_POPTR, B9HDQ5_POPTR, B9HN66_POPTR, B9HVD2_POPTR, B9I1P3_POPTR, B9IFG3_POPTR, POPTR_T071000, B9MVK7_POPTR, B9N3Y3_POPTR, B9N401_POPTR, U5GVP7_POPTR, U5GW21_POPTR
Heme biosynthesis, and Magnesium chelatase activity: POPTR_T010900, A0A2K1X8G5, A0A2K1XTX3, A0A2K1XXZ0, A0A2K1Y2Y4, A0A2K1Z2N9, A0A2K1Z2X5, A0A2K1ZQN3, A0A2K1ZX30, A0A2K2BZH5, A0A2K2C221, A0A2K2C7K1, A0A3N7F187, A0A3N7FPR8, A0A3N7FYP3, A0A3N7G2S7, A0A3N7G9P2, A0A3N7GKW0, A0A3N7H037, A0A3N7H8R7, A9PH44_POPTR, B9GTA7_POPTR, B9GU28_POPTR, B9HDQ5_POPTR, B9I1P3_POPTR, POPTR_T071000, B9MVK7_POPTR, U5GVP7_POPTR
MCT-1/Tma20, and DENR family, eukaryotes: A0A2K1WQR3, A9PBB7_POPTR, A9PCQ5_POPTR, B9HDM0_POPTR, B9IKA7_POPTR
Heme biosynthesis, and ChlI/MoxR, AAA lid domain: POPTR_T010900, A0A2K1XTX3, A0A2K1Y2Y4, A0A2K1Z2N9, A0A2K1Z2X5, A0A2K1ZQN3, A0A2K1ZX30, A0A2K2BZH5, A0A2K2C221, A0A2K2C7K1, A0A3N7F187, A0A3N7FPR8, A0A3N7G9P2, A0A3N7GKW0, A9PH44_POPTR, B9GTA7_POPTR, B9GU28_POPTR, B9HDQ5_POPTR, B9I1P3_POPTR, POPTR_T071000, B9MVK7_POPTR, U5GVP7_POPTR
Porphyrin biosynthesis, and ChlI/MoxR, AAA lid domain: POPTR_T010900, A0A2K1XTX3, A0A2K1Z2X5, A0A2K1ZQN3, A0A2K1ZX30, A0A2K2C7K1, A0A3N7FPR8, A9PH44_POPTR, B9GTA7_POPTR, B9HDQ5_POPTR, B9I1P3_POPTR, POPTR_T071000, B9MVK7_POPTR, U5GVP7_POPTR
ChlI/MoxR, AAA lid domain, and Protoporphyrinogen oxidase: A0A2K1XTX3, A0A2K1Z2X5, A0A2K1ZX30, A0A2K2C7K1, A9PH44_POPTR, B9I1P3_POPTR
Uroporphyrinogen decarboxylase HemE, and Protoporphyrinogen IX metabolic process: A0A2K1ZQN3, A0A3N7FPR8, B9GTA7_POPTR, POPTR_T071000, B9MVK7_POPTR, U5GVP7_POPTR
Siroheme metabolic process, and Porphobilinogen deaminase: A0A2K1Z2N9, A0A2K2BZH5, A0A2K2C221, A0A3N7F187, B9GU28_POPTR
Glutamyl-tRNA reductase, and glutamyl-tRNA aminoacylation: A0A2K1Z963, A0A2K2C576, B9GN57_POPTR, B9HN66_POPTR, B9IFG3_POPTR, B9N401_POPTR
Phytochromobilin metabolic process, and Heme oxygenase: A0A2K1Z2W8, A0A2K2AUB9, A0A3N7EC17, A0A3N7FY71, B9HAK8_POPTR, B9IMZ7_POPTR
Porphyrin and chlorophyll metabolism: A0A2K1XEH1, A0A2K1YJ84, A0A2K1YPS8, A0A2K1Z9Z7, A0A2K1ZVX9, A0A2K2AI93, A0A2K2C3J5, A0A2K2CBC8, A0A3N7G3V0, A9PF76_POPTR, POPTR_T161200, A9PI54_POPTR, B9GKR2_POPTR, B9GTY1_POPTR, B9GU35_POPTR, B9GW45_POPTR, B9H8C9_POPTR, B9HMP3_POPTR, B9HUR3_POPTR, B9I2Y8_POPTR, B9I3Z4_POPTR, B9I5K3_POPTR, B9ILM8_POPTR, U5GGK0_POPTR, POPTR_T156100
Porphyrin and chlorophyll metabolism: A0A2K1YJ84, A0A2K1YPS8, A0A2K1Z9Z7, A0A2K2AI93, A0A2K2CBC8, B9GKR2_POPTR, B9GU35_POPTR, B9GW45_POPTR, B9H8C9_POPTR, B9HMP3_POPTR, B9HUR3_POPTR, B9I5K3_POPTR, B9ILM8_POPTR, POPTR_T156100
Aromatic-ring-hydroxylating dioxygenase, 2Fe-2S-binding site, and Protochlorophyllide reductase activity: A0A2K2AI93, A0A2K2CBC8, B9GU35_POPTR, B9HMP3_POPTR, B9I5K3_POPTR
Chlorophyll(ide) b reductase activity, and Platelet-activating factor acetylhydrolase, isoform II: A0A2K1YPS8, A0A2K1Z9Z7, B9H8C9_POPTR, B9ILM8_POPTR, POPTR_T156100
Mixed, incl. Rubrerythrin, and Chlorophyll synthase, ChlG: A0A2K1XEH1, A0A2K1ZVX9, A0A2K2C3J5, POPTR_T161200, B9I3Z4_POPTR
Mixed, incl. Red chlorophyll catabolite reductase, and Root cap: A0A2K1Z0Z5, A0A2K1ZP47, A0A2K1ZP54, A0A2K2AYB0, A0A3N7EBA3, B9GMQ6_POPTR
Mixed, incl. ABC1 atypical kinase-like domain, and Vitamin E metabolic process: POPTR_T145500, A0A2K1WTV0, A0A2K1WU84, A0A2K1WUL9, A0A2K1WVM0, A0A2K1XXX6, A0A2K1YAU3, A0A2K1YNT0, A0A2K1YPH7, A0A2K1ZJ43, A0A2K1ZR80, A0A2K2A7E1, A0A2K2ADI5, A0A2K2ARA1, A0A2K2BKW1, A0A2K2C0T1, A0A3N7F595, A0A3N7FNW7, A0A3N7G5K1, A0A3N7G6J6, A0A3N7GNZ3, GRX31, COQ6, B9GNW0_POPTR, B9GPU4_POPTR, B9GS89_POPTR, GRX46, B9GY55_POPTR, B9H204_POPTR, B9H740_POPTR, B9H741_POPTR, B9H8E6_POPTR, B9HIF7_POPTR, B9HKC1_POPTR, B9HUD9_POPTR, B9HXI6_POPTR, B9HYN5_POPTR, B9I3L8_POPTR, B9I728_POPTR, COQ3, B9IAU6_POPTR, COQ5, U5FFA9_POPTR, U5FKH2_POPTR, U5FQU9_POPTR, U5GAP9_POPTR, U5GP99_POPTR, U5GPJ4_POPTR
ABC1 atypical kinase-like domain, and Vitamin E metabolic process: POPTR_T145500, A0A2K1WU84, A0A2K1WUL9, A0A2K1WVM0, A0A2K1XXX6, A0A2K1YAU3, A0A2K1YNT0, A0A2K1YPH7, A0A2K1ZJ43, A0A2K1ZR80, A0A2K2A7E1, A0A2K2ADI5, A0A2K2ARA1, A0A2K2BKW1, A0A3N7F595, A0A3N7FNW7, A0A3N7G5K1, A0A3N7G6J6, A0A3N7GNZ3, COQ6, B9GNW0_POPTR, B9GPU4_POPTR, B9GS89_POPTR, B9GY55_POPTR, B9H204_POPTR, B9H8E6_POPTR, B9HIF7_POPTR, B9HKC1_POPTR, B9HUD9_POPTR, B9HXI6_POPTR, B9HYN5_POPTR, B9I3L8_POPTR, B9I728_POPTR, COQ3, B9IAU6_POPTR, COQ5, U5FFA9_POPTR, U5FKH2_POPTR, U5FQU9_POPTR, U5GAP9_POPTR, U5GP99_POPTR, U5GPJ4_POPTR
ABC1 atypical kinase-like domain, and Ubiquinone biosynthesis: A0A2K1WU84, A0A2K1XXX6, A0A2K1YAU3, A0A2K1YNT0, A0A2K1YPH7, A0A2K1ZJ43, A0A2K1ZR80, A0A2K2ADI5, A0A2K2ARA1, A0A2K2BKW1, A0A3N7G5K1, A0A3N7G6J6, A0A3N7GNZ3, COQ6, B9GNW0_POPTR, B9GPU4_POPTR, B9GY55_POPTR, B9H204_POPTR, B9HIF7_POPTR, B9HUD9_POPTR, B9HXI6_POPTR, B9HYN5_POPTR, B9I3L8_POPTR, COQ3, B9IAU6_POPTR, COQ5, U5FFA9_POPTR, U5FQU9_POPTR, U5GAP9_POPTR, U5GP99_POPTR, U5GPJ4_POPTR
ABC1 atypical kinase-like domain, and Ubiquinone biosynthesis: A0A2K1WU84, A0A2K1XXX6, A0A2K1YAU3, A0A2K1YNT0, A0A2K1YPH7, A0A2K1ZJ43, A0A2K1ZR80, A0A2K2ADI5, A0A2K2BKW1, A0A3N7G5K1, A0A3N7G6J6, COQ6, B9GNW0_POPTR, B9H204_POPTR, B9HIF7_POPTR, B9HUD9_POPTR, B9HXI6_POPTR, B9HYN5_POPTR, B9I3L8_POPTR, COQ3, B9IAU6_POPTR, COQ5, U5GAP9_POPTR, U5GP99_POPTR, U5GPJ4_POPTR
Ubiquinone biosynthesis, and ABC1 atypical kinase-like domain: A0A2K1WU84, A0A2K1XXX6, A0A2K1YAU3, A0A2K1YNT0, A0A2K1YPH7, A0A2K1ZJ43, A0A2K1ZR80, A0A2K2BKW1, A0A3N7G5K1, COQ6, B9GNW0_POPTR, B9H204_POPTR, B9HIF7_POPTR, B9HUD9_POPTR, B9HXI6_POPTR, B9HYN5_POPTR, COQ3, COQ5, U5GAP9_POPTR, U5GPJ4_POPTR
Ubiquinone biosynthesis, and 2-octaprenyl-3-methyl-6-methoxy-1,4-benzoquinol hydroxylase activity: A0A2K1XXX6, A0A2K1YNT0, A0A2K1YPH7, A0A2K1ZJ43, A0A2K2BKW1, COQ6, B9GNW0_POPTR, B9HIF7_POPTR, B9HXI6_POPTR, COQ3, COQ5, U5GAP9_POPTR
Ubiquinone biosynthesis, and 2-octaprenyl-3-methyl-6-methoxy-1,4-benzoquinol hydroxylase activity: A0A2K1XXX6, A0A2K1YPH7, A0A2K2BKW1, COQ6, COQ3, COQ5, U5GAP9_POPTR
Vitamin E metabolic process: POPTR_T145500, A0A2K1WUL9, A0A2K1WVM0, A0A2K2A7E1, A0A3N7F595, B9GS89_POPTR, B9H8E6_POPTR, B9HKC1_POPTR, B9I728_POPTR, U5FKH2_POPTR
SAM-binding methyltransferase MPBQ/MBSQ, and Homogentisate solanesyltransferase AtHST-like: A0A2K1WUL9, A0A2K1WVM0, B9GS89_POPTR, B9H8E6_POPTR, U5FKH2_POPTR
Methyltransferase domain, and Glutaredoxin: A0A2K2C0T1, GRX31, GRX46, B9H740_POPTR, B9H741_POPTR
Cytochrome P450, conserved site: POPTR_T079400, POPTR_T079300, A0A2K1Y2K6, A0A2K1YBF7, A0A2K1YC64, A0A2K1YI11, A0A2K1YI25, A0A2K1YI29, A0A2K1YI33, A0A2K1YI47, A0A2K1YI57, A0A2K1Z3V3, A0A2K1Z3V6, A0A2K1Z3X5, A0A2K1Z7W5, A0A2K1ZG38, A0A2K1ZJF7, A0A2K1ZJG1, A0A2K1ZJG4, A0A2K1ZJH2, A0A2K1ZRG1, A0A2K1ZVK7, A0A2K2AAX1, A0A2K2BQ67, A0A2K2C9F6, A0A3N7EZH0, A0A3N7F015, A0A3N7F6Y3, A0A3N7FQX1, A0A3N7FVS7, A0A3N7FVT6, A0A3N7G1W5, A0A3N7H2E0, A0A3N7H8P1, A0A3N7H9D3, A9P976_POPTR, B9GFR1_POPTR, B9GFR3_POPTR, B9GFR4_POPTR, B9GLC4_POPTR, B9GS01_POPTR, B9HNL5_POPTR, B9HQW0_POPTR, B9IC22_POPTR, B9IC26_POPTR, B9IDJ2_POPTR, B9N4Y2_POPTR, U5G7H3_POPTR, U5GUS9_POPTR
Mixed, incl. Brassinosteroid homeostasis, and Saponin metabolic process: POPTR_T079300, A0A2K1Y2K6, A0A2K1YBF7, A0A2K1YI11, A0A2K1YI25, A0A2K1YI29, A0A2K1YI33, A0A2K1YI57, A0A2K1Z3V3, A0A2K1Z3V6, A0A2K1Z7W5, A0A2K1ZG38, A0A2K1ZJF7, A0A2K1ZJG1, A0A2K1ZJG4, A0A2K1ZRG1, A0A2K1ZVK7, A0A2K2C9F6, A0A3N7FQX1, A0A3N7FVS7, A0A3N7FVT6, A0A3N7H2E0, A0A3N7H9D3, B9GFR1_POPTR, B9GFR3_POPTR, B9GFR4_POPTR, B9GS01_POPTR, B9HNL5_POPTR, B9HQW0_POPTR, B9IC22_POPTR, B9IC26_POPTR, B9N4Y2_POPTR, U5GUS9_POPTR
Mixed, incl. Brassinosteroid homeostasis, and Saponin metabolic process: POPTR_T079300, A0A2K1Y2K6, A0A2K1YI11, A0A2K1YI25, A0A2K1YI29, A0A2K1YI33, A0A2K1YI57, A0A2K1Z3V3, A0A2K1Z3V6, A0A2K1Z7W5, A0A2K1ZG38, A0A2K1ZJG4, A0A2K1ZVK7, A0A2K2C9F6, A0A3N7FQX1, A0A3N7FVS7, A0A3N7FVT6, A0A3N7H2E0, B9GFR1_POPTR, B9GFR3_POPTR, B9GFR4_POPTR, B9HNL5_POPTR, B9HQW0_POPTR, B9IC22_POPTR, B9IC26_POPTR, B9N4Y2_POPTR, U5GUS9_POPTR
Mixed, incl. Cytochrome P450, E-class, group IV, and Saponin metabolic process: A0A2K1Y2K6, A0A2K1YI11, A0A2K1YI25, A0A2K1YI29, A0A2K1YI33, A0A2K1Z3V3, A0A2K1Z3V6, A0A2K1Z7W5, A0A2K1ZJG4, A0A2K1ZVK7, A0A2K2C9F6, A0A3N7FQX1, A0A3N7FVS7, A0A3N7FVT6, B9GFR1_POPTR, B9GFR3_POPTR, B9GFR4_POPTR, B9HNL5_POPTR, B9HQW0_POPTR, B9IC22_POPTR, B9IC26_POPTR, U5GUS9_POPTR
Mixed, incl. Cytochrome P450, E-class, group IV, and Saponin metabolic process: A0A2K1YI25, A0A2K1YI33, A0A2K1Z3V3, A0A2K1Z7W5, A0A2K1ZJG4, A0A2K1ZVK7, B9GFR3_POPTR, B9HQW0_POPTR, B9IC26_POPTR, U5GUS9_POPTR
Saponin metabolic process, and Brassinosteroid homeostasis: A0A2K1YI25, A0A2K1YI33, A0A2K1Z3V3, A0A2K1Z7W5, U5GUS9_POPTR
Mixed, incl. Saponin metabolic process, and Alkane 1-monooxygenase activity: A0A2K1Y2K6, A0A2K1YI11, A0A2K1YI29, A0A2K1Z3V6, A0A3N7FQX1, A0A3N7FVS7, A0A3N7FVT6, B9GFR1_POPTR, B9GFR4_POPTR, B9IC22_POPTR
Mixed, incl. Saponin metabolic process, and Alkane 1-monooxygenase activity: A0A2K1Y2K6, A0A2K1YI11, A0A2K1Z3V6, A0A3N7FQX1, A0A3N7FVS7
Mixed, incl. Cytochrome P450, B-class, and Jasmonic acid metabolic process: A0A2K1YBF7, A0A2K1ZJG1, A0A2K1ZRG1, A0A3N7H9D3, B9GS01_POPTR
Mostly uncharacterized, incl. Uvaol dehydrogenase activity, and Phytoalexin biosynthetic process: POPTR_T079400, A0A2K1YC64, A0A2K1YI47, A0A2K1Z3X5, A0A2K1ZJH2, A0A2K2AAX1, A0A2K2BQ67, A0A3N7EZH0, A0A3N7F015, A0A3N7G1W5, A0A3N7H8P1, A9P976_POPTR, B9IDJ2_POPTR, U5G7H3_POPTR
Uvaol dehydrogenase activity, and Cytochrome P450, conserved site: A0A2K1YI47, A0A2K1ZJH2, A0A2K2BQ67, A0A3N7F015, A0A3N7H8P1, A9P976_POPTR, B9IDJ2_POPTR, U5G7H3_POPTR
